Organism: Micromonospora inositola. Proteins placed by automatic annotation (unreviewed entries).

Member: phosphoenolpyruvate carboxykinase (GTP) (EC 4.1.1.32). Genes: pckG (GA0070613_0985, A0A1C5H8S0)
  oxaloacetate + GTP = phosphoenolpyruvate + GDP + CO2 [RHEA:10388]
Member: fructose-bisphosphatase (EC 3.1.3.11). Genes: GA0070613_0969 (A0A1C5H8F9)
  beta-D-fructose 1,6-bisphosphate + H2O = beta-D-fructose 6-phosphate + phosphate [RHEA:11064]
Member: glucose-6-phosphate isomerase (EC 5.3.1.9). Genes: pgi (GA0070613_4226, A0A1C5J8N2)
  alpha-D-glucose 6-phosphate = beta-D-fructose 6-phosphate [RHEA:11816]
Member: triose-phosphate isomerase (EC 5.3.1.1). Genes: tpiA (GA0070613_3812, A0A1C5J0X9)
  D-glyceraldehyde 3-phosphate = dihydroxyacetone phosphate [RHEA:18585]

Pathway: gluconeogenesis (carbohydrate biosynthesis) in Micromonospora inositola.
